Ubiquinone biosynthesis in Lentinus brumalis

Class: Cofactor biosynthesis. Proteins placed by automatic annotation (unreviewed entries).

Member: 2-methoxy-6-polyprenyl-1,4-benzoquinol methylase (EC 2.1.1.201). Genes: COQ5 (OH76DRAFT_1402723, A0A371DCP6)
  a 2-methoxy-6-(all-trans-polyprenyl)benzene-1,4-diol + S-adenosyl-L-methionine = a 5-methoxy-2-methyl-3-(all-trans-polyprenyl)benzene-1,4-diol + S-adenosyl-L-homocysteine + H(+) [RHEA:28286]
Member: 3-demethylubiquinol 3-O-methyltransferase (EC 2.1.1.64); polyprenyldihydroxybenzoate methyltransferase (EC 2.1.1.114). Genes: COQ3 (OH76DRAFT_1447941, A0A371CR21)
  a 3-demethylubiquinol + S-adenosyl-L-methionine = a ubiquinol + S-adenosyl-L-homocysteine + H(+) [RHEA:44380]
  a 3-demethylubiquinone + S-adenosyl-L-methionine = a ubiquinone + S-adenosyl-L-homocysteine [RHEA:81215]
  a 3,4-dihydroxy-5-(all-trans-polyprenyl)benzoate + S-adenosyl-L-methionine = a 4-hydroxy-3-methoxy-5-(all-trans-polyprenyl)benzoate + S-adenosyl-L-homocysteine + H(+) [RHEA:44452]
Member: 4-hydroxybenzoate polyprenyltransferase (EC 2.5.1.39). Genes: OH76DRAFT_1458889 (A0A371CPF9), OH76DRAFT_1411425 (A0A371CPG5), OH76DRAFT_1399113 (A0A371DN63)
  an all-trans-polyprenyl diphosphate + 4-hydroxybenzoate = a 4-hydroxy-3-(all-trans-polyprenyl)benzoate + diphosphate [RHEA:44504]
Member: 3-demethoxyubiquinol 3-hydroxylase (EC 1.14.99.60). Genes: COQ7 (OH76DRAFT_1408059, A0A371CYW5)
  a 5-methoxy-2-methyl-3-(all-trans-polyprenyl)benzene-1,4-diol + AH2 + O2 = a 3-demethylubiquinol + A + H2O [RHEA:50908]
Member: 4-hydroxy-3-methoxy-5-polyprenylbenzoate decarboxylase (EC 4.1.1.130). Genes: COQ4 (OH76DRAFT_1394993, A0A371DXD0)
  a 4-hydroxy-3-methoxy-5-(all-trans-polyprenyl)benzoate + H(+) = a 2-methoxy-6-(all-trans-polyprenyl)phenol + CO2 [RHEA:81179]
Member: 4-hydroxy-3-polyprenylbenzoate 5-hydroxylase (EC 1.14.15.45); 2-methoxy-6-polyprenylphenol 4-hydroxylase (EC 1.14.15.46). Genes: COQ6 (OH76DRAFT_1555323, A0A371DE12)
  a 4-hydroxy-3-(all-trans-polyprenyl)benzoate + 2 reduced [2Fe-2S]-[ferredoxin] + O2 + 2 H(+) = a 3,4-dihydroxy-5-(all-trans-polyprenyl)benzoate + 2 oxidized [2Fe-2S]-[ferredoxin] + H2O [RHEA:81195]
  a 2-methoxy-6-(all-trans-polyprenyl)phenol + 2 reduced [2Fe-2S]-[ferredoxin] + O2 + 2 H(+) = a 2-methoxy-6-(all-trans-polyprenyl)benzene-1,4-diol + 2 oxidized [2Fe-2S]-[ferredoxin] + H2O [RHEA:81183]
